Organism: Zosterops borbonicus. Proteins placed by automatic annotation (unreviewed entries).

Sub-pathway: L-homocysteine from S-adenosyl-L-homocysteine
Step 1 of 1: adenosylhomocysteinase (EC 3.13.2.1). Genes: HGM15179_014199 (A0A8K1G6N4), HGM15179_012577 (A0A8K1G9N0), HGM15179_007512 (A0A8K1GL11)
  S-adenosyl-L-homocysteine + H2O = L-homocysteine + adenosine [RHEA:21708]

Pathway: L-homocysteine biosynthesis (amino-acid biosynthesis) in Zosterops borbonicus.
